Histidine metabolism in Thermotoga maritima MSB8
Subsystem of EMBL GEMs Thermotoga maritima MSB8, a genome-scale metabolic model of Thermotoga maritima MSB8. It holds 13 reactions and 12 genes.
The model file names no subsystems; reactions are grouped by the subsystem or pathway that their identifiers have in BiGG, VMH, KEGG or MetaCyc, so a group may be only a fragment of its pathway.

1. Phosphoribosylpyrophosphate synthetase, EC 2.7.6.1
   ATP + Alpha-D-Ribose 5-phosphate <-> AMP + H+ + 5-Phospho-alpha-D-ribose 1-diphosphate  (cytosol)
   Genes: NP_229428.1

2. ATP phosphoribosyltransferase, EC 2.4.2.17
   ATP + 5-Phospho-alpha-D-ribose 1-diphosphate -> Diphosphate + 1-(5-Phosphoribosyl)-ATP  (cytosol)
   Genes: NP_228848.1 and NP_228849.1

3. Phosphoribosyl-ATP pyrophosphatase, EC 3.6.1.31
   H2O + 1-(5-Phosphoribosyl)-ATP -> H+ + Diphosphate + 1-(5-Phosphoribosyl)-AMP  (cytosol)
   Genes: NP_228841.1

4. Phosphoribosyl-AMP cyclohydrolase, EC 3.5.4.19
   H2O + 1-(5-Phosphoribosyl)-AMP -> 1-(5-Phosphoribosyl)-5-[(5-phosphoribosylamino)methylideneamino]imidazole-4-carboxamide  (cytosol)
   Genes: NP_228841.1

5. 1-(5-phosphoribosyl)-5-[(5-phosphoribosylamino)methylideneamino)imidazole-4-carboxamide isomerase, EC 5.3.1.16
   1-(5-Phosphoribosyl)-5-[(5-phosphoribosylamino)methylideneamino]imidazole-4-carboxamide <-> 5-[(5-phospho-1-deoxyribulos-1-ylamino)methylideneamino]-1-(5-phosphoribosyl)imidazole-4-carboxamide  (cytosol)
   Genes: NP_228843.1

6. Imidazole-glycerol-3-phosphate synthase, EC 4.1.3.-
   L-Glutamine + 5-[(5-phospho-1-deoxyribulos-1-ylamino)methylideneamino]-1-(5-phosphoribosyl)imidazole-4-carboxamide -> 5-Amino-1-(5-Phospho-D-ribosyl)imidazole-4-carboxamide + D-erythro-1-(Imidazol-4-yl)glycerol 3-phosphate + L-Glutamate + H+  (cytosol)
   Genes: NP_228842.1 and NP_228844.1

7. Imidazoleglycerol-phosphate dehydratase, EC 4.2.1.19
   D-erythro-1-(Imidazol-4-yl)glycerol 3-phosphate -> H2O + 3-(Imidazol-4-yl)-2-oxopropyl phosphate  (cytosol)
   Genes: NP_228845.1

8. Histidinol-phosphate transaminase, EC 2.6.1.9
   L-Glutamate + 3-(Imidazol-4-yl)-2-oxopropyl phosphate -> 2-Oxoglutarate + L-Histidinol phosphate  (cytosol)
   Genes: NP_228846.1

9. Histidinol-phosphatase, EC 3.1.3.15
   H2O + L-Histidinol phosphate -> L-Histidinol + Phosphate  (cytosol)
   Genes: NP_228613.1

10. Histidinol dehydrogenase, EC 1.1.1.23
   H2O + L-Histidinol + 2 NAD+ -> 3 H+ + L-Histidine + 2 NADH  (cytosol)
   Genes: NP_228847.1

11. Histidase r, EC 4.3.1.3
   L-Histidine -> Ammonium + Urocanate  (cytosol)

12. Urocanase, EC 4.2.1.49
   H2O + Urocanate -> 4-Imidazolone-5-propanoate  (cytosol)

13. Imidazolonepropionase, EC 3.5.2.7
   H2O + 4-Imidazolone-5-propanoate -> H+ + N-Formimidoyl-L-glutamate  (cytosol)
   Genes: NP_229522.1